A KEGG organism pathway
Organism: Roseovarius faecimaris (Prokaryotes > Bacteria > Alphaproteobacteria > Roseovarius)
The steps and any description are KEGG's general ones. This genome's genes are matched to them by orthology.

Reactions:
* Phosphatidate => CDP-diacylglycerol. CTP + Phosphatidate <=> Diphosphate + CDP-diacylglycerol (R01799, EC 2.7.7.41). Catalysed by phosphatidate cytidylyltransferase: EI983_00730, EI983_09945.
* sn-Glycerol 3-phosphate <=> Glycerone phosphate. sn-Glycerol 3-phosphate + NAD+ <=> Glycerone phosphate + NADH + H+ (R00842, EC 1.1.1.94). Catalysed by glycerol-3-phosphate dehydrogenase (NAD(P)+): EI983_18675.
* 1-Acyl-sn-glycerol 3-phosphate => Phosphatidate. Phosphatidate + CoA <=> 1-Acyl-sn-glycerol 3-phosphate + Acyl-CoA (R02241, EC 2.3.1.51). Catalysed by 1-acyl-sn-glycerol-3-phosphate acyltransferase: EI983_02835.
* sn-Glycerol 3-phosphate <=> Glycerone phosphate. sn-Glycerol 3-phosphate + NADP+ <=> Glycerone phosphate + NADPH + H+ (R00844, EC 1.1.1.94). Catalysed by glycerol-3-phosphate dehydrogenase (NAD(P)+): EI983_18675.
* sn-Glycerol 3-phosphate <=> Glycerone phosphate. sn-Glycerol 3-phosphate + FAD <=> Glycerone phosphate + FADH2 (R00848, EC 1.1.5.3). Catalysed by glycerol-3-phosphate dehydrogenase: EI983_14260.
* sn-Glycerol 3-phosphate => 1-Acyl-sn-glycerol 3-phosphate. sn-Glycerol 3-phosphate + Acyl-CoA <=> 1-Acyl-sn-glycerol 3-phosphate + CoA (R00851, EC 2.3.1.15). Catalysed by glycerol-3-phosphate O-acyltransferase: EI983_03060.
* sn-Glycerol 3-phosphate => CDP-glycerol. CTP + sn-Glycerol 3-phosphate <=> Diphosphate + CDP-glycerol (R00856, EC 2.7.7.39). Catalysed by glycerol-3-phosphate cytidylyltransferase: EI983_00140.
* sn-Glycerol 3-phosphate => 1-Acyl-sn-glycerol 3-phosphate. Acyl phosphate + sn-Glycerol 3-phosphate <=> 1-Acyl-sn-glycerol 3-phosphate + Orthophosphate (R12241, EC 2.3.1.275). Catalysed by acyl phosphate:glycerol-3-phosphate acyltransferase: plsY (EI983_02350).
* CDP-diacylglycerol => Phosphatidylglycerophosphate. CDP-diacylglycerol + sn-Glycerol 3-phosphate <=> CMP + Phosphatidylglycerophosphate (R01801, EC 2.7.8.5). Catalysed by CDP-diacylglycerol---glycerol-3-phosphate 3-phosphatidyltransferase: pgsA (EI983_16585).
* Phosphatidylglycerophosphate => Phosphatidylglycerol. Phosphatidylglycerophosphate + H2O <=> Phosphatidylglycerol + Orthophosphate (R02029, EC 3.1.3.27). Catalysed by phosphatidylglycerophosphatase A: EI983_09185.
* CDP-diacylglycerol => Phosphatidylcholine. CDP-diacylglycerol + Choline <=> CMP + Phosphatidylcholine (R05794, EC 2.7.8.24). Catalysed by phosphatidylcholine synthase: EI983_13940.

Other genes on the map:
* EI983_12155: alpha/beta hydrolase [K01048; EC 3.1.1.5]

The pathway described above: Glycerophospholipid metabolism - Roseovarius faecimaris
KEGG pathway rom00564
Class: Metabolism > Lipid metabolism
